Glycogen biosynthesis in Collinsella intestinalis

Class: Glycan biosynthesis. Proteins placed by automatic annotation (unreviewed entries).

Member: glucose-1-phosphate adenylyltransferase (EC 2.7.7.27). Genes: glgC (DW682_03400, A0A414NG64)
  alpha-D-glucose 1-phosphate + ATP + H(+) = ADP-alpha-D-glucose + diphosphate [RHEA:12120]
Member: starch synthase (EC 2.4.1.21). Genes: glgA (DW682_03390, A0A414NG66)
  [(1->4)-alpha-D-glucosyl](n) + ADP-alpha-D-glucose = [(1->4)-alpha-D-glucosyl](n+1) + ADP + H(+) [RHEA:18189]
Other members. Genes: glgB (DW682_03410, A0A414NG72)
